Carbohydrate-active enzymes of one genome, by CAZy family (locus or protein name [GenBank protein]).
Glycoside Hydrolases (GH) in 54 proteins; GlycosylTransferases (GT) in 42 proteins; Carbohydrate Esterases (CE) in 4 proteins; Auxiliary Activitys (AA) in 1 proteins; Carbohydrate-Binding Modules (CBM) in 19 proteins

GH1
  L3V47_18625 [WFC13700.1]
  L3V47_11105 [WFC12309.1]
GH2
  L3V47_20050 [WFC13957.1]
GH3
  L3V47_12670 [WFC12603.1]
GH4
  L3V47_20900 [WFC14113.1]
GH9
  L3V47_05560 [WFC15219.1]
GH13
  L3V47_18590 (TreC) [WFC13694.1]
  L3V47_14630 [WFC12970.1]
  L3V47_15320 [WFC13093.1]
  L3V47_03745 [WFC14878.1]
  L3V47_05470 [WFC15202.1]
  L3V47_02055 [WFC14564.1]
GH16
  L3V47_15500 (fragment) [WFC16277.1]
GH18+CBM5+CBM5
  L3V47_04415 [WFC15004.1]
GH19
  L3V47_08750 [WFC15826.1]
GH19+CBM5
  L3V47_10785 [WFC12252.1]
GH20
  L3V47_07180 [WFC15526.1]
  L3V47_05550 [WFC15217.1]
GH23
  L3V47_04325 [WFC14986.1]
  L3V47_14635 [WFC16272.1]
  L3V47_08425 (MltF) [WFC15765.1]
  L3V47_01420 [WFC14446.1]
  L3V47_07335 [WFC16225.1]
  L3V47_18460 (MltC) [WFC13673.1]
  L3V47_09495 [WFC15965.1]
GH23+CBM50+CBM50+CBM50
  L3V47_07365 [WFC15559.1]
GH24
  L3V47_06630 [WFC15420.1]
GH32
  L3V47_06160 [WFC15330.1]
GH36
  L3V47_08995 [WFC15870.1]
GH42
  L3V47_09150 [WFC15900.1]
GH53
  L3V47_09100 (fragment) [WFC15890.1]
  L3V47_09105 (fragment) [WFC15891.1]
  L3V47_09145 [WFC15899.1]
  L3V47_09095 (fragment) [WFC15889.1]
GH73
  L3V47_13650 (FlgJ) [WFC12784.1]
GH77
  L3V47_17165 (MalQ) [WFC13431.1]
GH84
  L3V47_06915 [WFC15476.1]
GH102
  L3V47_10695 (MltA) [WFC12234.1]
GH103
  L3V47_10895 [WFC12272.1]
  L3V47_07240 (MltB) [WFC15537.1]
  L3V47_15740 (MltB) [WFC13173.1]
GHnc
  L3V47_17980 [WFC13577.1]
  L3V47_17520 [WFC13487.1]
  L3V47_10285 (MltG) [WFC16105.1]
GT1
  L3V47_03995 [WFC14922.1]
  L3V47_15835 [WFC13192.1]
GT2
  L3V47_07990 [WFC15681.1]
  L3V47_16405 [WFC13300.1]
  L3V47_13870 [WFC12826.1]
  L3V47_20350 [WFC14013.1]
  L3V47_17950 (PgaC) [WFC13571.1]
  L3V47_04485 (ArnC) [WFC15016.1]
  L3V47_00480 [WFC14280.1]
  L3V47_15035 [WFC13047.1]
  L3V47_17970 [WFC13575.1]
  L3V47_20305 [WFC14004.1]
GT4
  L3V47_20655 [WFC14071.1]
  L3V47_13895 (fragment) [WFC12831.1]
  L3V47_20300 [WFC14003.1]
GT4+CE4
  L3V47_20650 [WFC14070.1]
GT5
  L3V47_18535 (GlgA) [WFC13688.1]
GT9
  L3V47_00475 [WFC14279.1]
  L3V47_20630 [WFC14066.1]
  L3V47_20635 [WFC14067.1]
  L3V47_00185 [WFC14230.1]
  L3V47_00485 (WaaF) [WFC14281.1]
GT19
  L3V47_05350 (LpxB) [WFC15181.1]
GT25
  L3V47_20640 [WFC14068.1]
GT28
  L3V47_18960 (MurG) [WFC13763.1]
GT30
  L3V47_00490 (WaaA) [WFC16174.1]
GT35
  L3V47_09600 [WFC15983.1]
GT51
  L3V47_17030 (MrcB) [WFC13405.1]
  L3V47_15445 [WFC13118.1]
  L3V47_08055 (PbpC) [WFC15694.1]
  L3V47_10925 (MtgA) [WFC12278.1]
GT56
  L3V47_13935 [WFC12837.1]
GT83
  L3V47_04470 (ArnT) [WFC15013.1]
GT84+GH189+GH94
  L3V47_05025 [WFC15119.1]
GT104
  L3V47_15600 (EarP) [WFC13146.1]
GT107+GT107
  L3V47_07965 (fragment) [WFC15676.1]
GT119
  L3V47_18965 (FtsW) [WFC13764.1]
  L3V47_15735 (RodA) [WFC13172.1]
GT121
  L3V47_20645 [WFC14069.1]
GTnc
  L3V47_20310 [WFC14005.1]
  L3V47_20390 (PseG) [WFC14021.1]
  L3V47_15045 [WFC13049.1]
CE4+GH153
  L3V47_17955 (PgaB) [WFC13572.1]
CE9
  L3V47_07165 (NagA) [WFC15523.1]
CE11
  L3V47_18935 (LpxC) [WFC13758.1]
AA10+CBM73
  L3V47_17995 (GbpA) [WFC13580.1]
CBM5+CBM73+GH19
  L3V47_04425 [WFC16207.1]
CBM34+GH13
  L3V47_20285 (MalZ) [WFC14000.1]
CBM41+CBM48+GH13
  L3V47_17875 (PulA) [WFC13556.1]
CBM48+GH13
  L3V47_17160 (GlgB) [WFC13430.1]
  L3V47_17155 (GlgX) [WFC13429.1]
  L3V47_09775 (GlgX) [WFC16017.1]
CBM50
  L3V47_00900 [WFC14353.1]
  L3V47_04165 [WFC14956.1]
CBM50+CBM50
  L3V47_03700 [WFC14870.1]
CBM73+GH18+CBM5
  L3V47_16600 [WFC16284.1]
CBMnc
  L3V47_17665 [WFC13515.1]
  L3V47_00150 [WFC14223.1]

The entry described above is Aeromonas salmonicida ASscau0313.